Isopentenyl diphosphate biosynthesis via mevalonate pathway in Saccharolobus shibatae

Class: Isoprenoid biosynthesis. Proteins placed by automatic annotation (unreviewed entries).

Sub-pathway: isopentenyl diphosphate from (R)-mevalonate
Step 1 of 3: mevalonate kinase (EC 2.7.1.36). Genes: mvk (J5U22_03036, A0A8F5H0H4)
  (R)-mevalonate + ATP = (R)-5-phosphomevalonate + ADP + H(+) [RHEA:17065]

Not placed at a step:
Other members. Genes: J5U22_00539 (A0A8F5GVF6)
